Pathway: Citrate cycle (TCA cycle) - Brevibacillus sp. 7WMA2
KEGG pathway brw00020
Organism: Brevibacillus sp. 7WMA2 (Prokaryotes > Bacteria > Bacilli > Brevibacillus)
Genes are placed on KEGG's reference pathway by orthology. The organism may not use every step.
Class: Metabolism > Carbohydrate metabolism

The citrate cycle (TCA cycle, Krebs cycle) is an important aerobic pathway for the final steps of the oxidation of carbohydrates and fatty acids. The cycle starts with acetyl-CoA, the activated form of acetate, derived from glycolysis and pyruvate oxidation for carbohydrates and from beta oxidation of fatty acids. The two-carbon acetyl group in acetyl-CoA is transferred to the four-carbon compound of oxaloacetate to form the six-carbon compound of citrate. In a series of reactions two carbons in citrate are oxidized to CO2 and the reaction pathway supplies NADH for use in the oxidative phosphorylation and other metabolic processes. The pathway also supplies important precursor metabolites including 2-oxoglutarate. At the end of the cycle the remaining four-carbon part is transformed back to oxaloacetate. According to the genome sequence data, many organisms seem to lack genes for the full cycle, but contain genes for specific segments.

## Citrate cycle (TCA cycle, Krebs cycle) (module M00009, complete in this genome)
1) Acetyl-CoA + Oxaloacetate <=> Citrate. Citrate + CoA <=> Acetyl-CoA + H2O + Oxaloacetate (R00351, EC 2.3.3.1, 2.3.3.5). Catalysed by citrate synthase: mmgD (GOP56_17330), GOP56_17895; 2-methylcitrate synthase: citZ (GOP56_20555).
2) Citrate <=> Isocitrate. Citrate <=> cis-Aconitate + H2O (R01325, EC 4.2.1.3). Catalysed by aconitate hydratase A / 2-methylisocitrate dehydratase: acnA (GOP56_12345). Then: Isocitrate <=> cis-Aconitate + H2O (R01900, EC 4.2.1.3). Catalysed by aconitate hydratase A / 2-methylisocitrate dehydratase: acnA. Alternatively: Citrate <=> Isocitrate (R01324, EC 4.2.1.3). Catalysed by aconitate hydratase A / 2-methylisocitrate dehydratase: acnA.
3) Isocitrate => 2-Oxoglutarate. Isocitrate + NADP+ <=> Oxalosuccinate + NADPH + H+ (R01899, EC 1.1.1.42). Catalysed by isocitrate dehydrogenase: icd (GOP56_20560). Then: Oxalosuccinate <=> 2-Oxoglutarate + CO2 (R00268, EC 1.1.1.42). Catalysed by isocitrate dehydrogenase: icd. Alternatively: Isocitrate + NADP+ <=> 2-Oxoglutarate + CO2 + NADPH + H+ (R00267, EC 1.1.1.42). Catalysed by isocitrate dehydrogenase: icd.
4) 2-Oxoglutarate + Enzyme N6-(lipoyl)lysine => [Dihydrolipoyllysine-residue succinyltransferase] S-succinyldihydrolipoyllysine. 2-Oxoglutarate + Thiamin diphosphate <=> 3-Carboxy-1-hydroxypropyl-ThPP + CO2 (R00621, EC 1.2.4.2). Catalysed by 2-oxoglutarate dehydrogenase E1 component: GOP56_05865. Then: 3-Carboxy-1-hydroxypropyl-ThPP + Enzyme N6-(lipoyl)lysine <=> [Dihydrolipoyllysine-residue succinyltransferase] S-succinyldihydrolipoyllysine + Thiamin diphosphate (R03316, EC 1.2.4.2). Catalysed by 2-oxoglutarate dehydrogenase E1 component: GOP56_05865. Alternatively: 2-Oxoglutarate + Enzyme N6-(lipoyl)lysine <=> [Dihydrolipoyllysine-residue succinyltransferase] S-succinyldihydrolipoyllysine + CO2 (R01700, EC 1.2.4.2). Catalysed by 2-oxoglutarate dehydrogenase E1 component: GOP56_05865.
5) [Dihydrolipoyllysine-residue succinyltransferase] S-succinyldihydrolipoyllysine <=> Succinyl-CoA + Enzyme N6-(dihydrolipoyl)lysine. Succinyl-CoA + Enzyme N6-(dihydrolipoyl)lysine <=> CoA + [Dihydrolipoyllysine-residue succinyltransferase] S-succinyldihydrolipoyllysine (R02570, EC 2.3.1.61). Catalysed by 2-oxoglutarate dehydrogenase E2 component (dihydrolipoamide succinyltransferase): odhB (GOP56_05860).
6) Enzyme N6-(dihydrolipoyl)lysine <=> Enzyme N6-(lipoyl)lysine. Enzyme N6-(dihydrolipoyl)lysine + NAD+ <=> Enzyme N6-(lipoyl)lysine + NADH + H+ (R07618, EC 1.8.1.4). Catalysed by dihydrolipoyl dehydrogenase: lpdA (GOP56_01715), lpdA (GOP56_02400), lpdA (GOP56_07045).
- Alternative to steps 4-5: 2-Oxoglutarate <=> Succinyl-CoA. 2 Reduced ferredoxin + Succinyl-CoA + CO2 + 2 H+ <=> 2 Oxidized ferredoxin + 2-Oxoglutarate + CoA (R01197, EC 1.2.7.11, 1.2.7.3). Catalysed by 2-oxoglutarate/2-oxoacid ferredoxin oxidoreductase subunit alpha: GOP56_08170; 2-oxoglutarate/2-oxoacid ferredoxin oxidoreductase subunit beta: GOP56_08165.
7) Succinyl-CoA <=> Succinate. ATP + Succinate + CoA <=> ADP + Orthophosphate + Succinyl-CoA (R00405, EC 6.2.1.5). Catalysed by succinyl-CoA synthetase alpha subunit: sucD (GOP56_05850), sucD (GOP56_08700); succinyl-CoA synthetase beta subunit: sucC (GOP56_05855), sucC (GOP56_08705).
8) Succinate <=> Fumarate. Quinone + Succinate <=> Hydroquinone + Fumarate (R02164, EC 1.3.5.1). Catalysed by succinate dehydrogenase flavoprotein subunit: sdhA (GOP56_21735); succinate dehydrogenase iron-sulfur subunit: sdhB (GOP56_21740); succinate dehydrogenase cytochrome b subunit: GOP56_21730.
9) Fumarate <=> (S)-Malate. (S)-Malate <=> Fumarate + H2O (R01082, EC 4.2.1.2). Catalysed by fumarate hydratase, class I: GOP56_00365.
10) (S)-Malate => Oxaloacetate. (S)-Malate + NAD+ <=> Oxaloacetate + NADH + H+ (R00342, EC 1.1.1.37). Catalysed by malate dehydrogenase: mdh (GOP56_20565). Alternatively: (S)-Malate + Quinone <=> Oxaloacetate + Hydroquinone (R00361, EC 1.1.5.4). Catalysed by malate dehydrogenase (quinone): GOP56_15685.

## Pyruvate oxidation, pyruvate => acetyl-CoA (module M00307, complete in this genome)
1) Pyruvate + Thiamin diphosphate => 2-(alpha-Hydroxyethyl)thiamine diphosphate. Pyruvate + Thiamin diphosphate <=> 2-(alpha-Hydroxyethyl)thiamine diphosphate + CO2 (R00014, EC 1.2.4.1). Catalysed by pyruvate dehydrogenase E1 component subunit alpha: pdhA (GOP56_07060); pyruvate dehydrogenase E1 component subunit beta: GOP56_07055.
2) 2-(alpha-Hydroxyethyl)thiamine diphosphate + Enzyme N6-(lipoyl)lysine <=> [Dihydrolipoyllysine-residue acetyltransferase] S-acetyldihydrolipoyllysine + Thiamin diphosphate (R03270, EC 1.2.4.1). Catalysed by pyruvate dehydrogenase E1 component subunit alpha: pdhA; pyruvate dehydrogenase E1 component subunit beta: GOP56_07055.
3) [Dihydrolipoyllysine-residue acetyltransferase] S-acetyldihydrolipoyllysine <=> Acetyl-CoA + Enzyme N6-(dihydrolipoyl)lysine. Acetyl-CoA + Enzyme N6-(dihydrolipoyl)lysine <=> CoA + [Dihydrolipoyllysine-residue acetyltransferase] S-acetyldihydrolipoyllysine (R02569, EC 2.3.1.12). Catalysed by pyruvate dehydrogenase E2 component (dihydrolipoyllysine-residue acetyltransferase): GOP56_02395, GOP56_07050.
- Alternative to steps 1-3: Pyruvate => Acetyl-CoA. Pyruvate + CoA + NAD+ <=> Acetyl-CoA + CO2 + NADH + H+ (R00209, EC 1.2.1.104). Catalysed by pyruvate dehydrogenase E1 component subunit alpha: pdhA; pyruvate dehydrogenase E1 component subunit beta: GOP56_07055; dihydrolipoyl dehydrogenase: lpdA; pyruvate dehydrogenase E2 component (dihydrolipoyllysine-residue acetyltransferase): GOP56_02395, GOP56_07050. Alternatively: 2 Reduced ferredoxin + Acetyl-CoA + CO2 + 2 H+ <=> 2 Oxidized ferredoxin + Pyruvate + CoA (R01196, EC 1.2.7.1, 1.2.7.11). Catalysed by pyruvate ferredoxin oxidoreductase alpha subunit: GOP56_20985; pyruvate ferredoxin oxidoreductase gamma subunit: GOP56_20980; 2-oxoglutarate/2-oxoacid ferredoxin oxidoreductase subunit alpha: GOP56_08170; 2-oxoglutarate/2-oxoacid ferredoxin oxidoreductase subunit beta: GOP56_08165.
4) Enzyme N6-(dihydrolipoyl)lysine <=> Enzyme N6-(lipoyl)lysine. Reaction R07618 (lpdA), as in step 6 of module M00009.

## Further reactions
- Oxaloacetate => Phosphoenolpyruvate. ATP + Oxaloacetate <=> ADP + Phosphoenolpyruvate + CO2 (R00341, EC 4.1.1.49). Catalysed by phosphoenolpyruvate carboxykinase (ATP): pckA (GOP56_13355).
- Pyruvate => Oxaloacetate. ATP + Pyruvate + HCO3- <=> ADP + Orthophosphate + Oxaloacetate (R00344, EC 6.4.1.1). Catalysed by pyruvate carboxylase: pyc (GOP56_11895).

## Compounds on the reference map, across all species
Pyruvate; Acetyl-CoA; 2-Oxoglutarate; Oxaloacetate; Succinate; Thiamin diphosphate; Phosphoenolpyruvate; Succinyl-CoA; Fumarate; (S)-Malate; Citrate; Isocitrate; cis-Aconitate; 2-(alpha-Hydroxyethyl)thiamine diphosphate; Oxalosuccinate; 3-Carboxy-1-hydroxypropyl-ThPP; Enzyme N6-(lipoyl)lysine; Enzyme N6-(dihydrolipoyl)lysine; [Dihydrolipoyllysine-residue succinyltransferase] S-succinyldihydrolipoyllysine; [Dihydrolipoyllysine-residue acetyltransferase] S-acetyldihydrolipoyllysine

## Modules complete in this genome
- Citrate cycle, first carbon oxidation, oxaloacetate => 2-oxoglutarate (M00010)
- Citrate cycle, second carbon oxidation, 2-oxoglutarate => oxaloacetate (M00011)
- Gluconeogenesis, oxaloacetate => fructose-6P (M00003)
- Citrate cycle (TCA cycle, Krebs cycle) (M00009)
- Pyruvate oxidation, pyruvate => acetyl-CoA (M00307)
- Methylcitrate cycle (M00982)

## Related pathways
- Glycolysis / Gluconeogenesis; Ascorbate and aldarate metabolism; Fatty acid biosynthesis; Fatty acid degradation; Oxidative phosphorylation; Arginine biosynthesis; Alanine, aspartate and glutamate metabolism; Valine, leucine and isoleucine degradation; Tyrosine metabolism; D-Amino acid metabolism; Glyoxylate and dicarboxylate metabolism
